Wolbachia pipientis WMelANU-1

Carbohydrate-active enzymes of this genome, by CAZy family (locus or protein name [GenBank protein]).
Taxonomy ID: 955
Lineage: cellular organisms; Bacteria; Pseudomonadati; Pseudomonadota; Alphaproteobacteria; Rickettsiales; Anaplasmataceae; Wolbachieae; Wolbachia
Glycoside Hydrolases (GH) in 1 proteins; GlycosylTransferases (GT) in 5 proteins; Carbohydrate Esterases (CE) in 1 proteins

GHnc
  ACSYGS_01765 [YBW66382.1]
GT2
  ACSYGS_01985 [YBW66422.1]
GT4
  ACSYGS_02825 [YBW66563.1]
GT28
  ACSYGS_01485 (MurG) [YBW66334.1]
GT119
  ACSYGS_05275 (RodA) [YBW65918.1]
  ACSYGS_01830 [YBW66394.1]
CE4
  ACSYGS_03365 [YBW65612.1]